A KEGG organism pathway
Organism: Polynucleobacter ibericus (Prokaryotes > Bacteria > Betaproteobacteria > Polynucleobacter)
Genes are placed on KEGG's reference pathway by orthology. The organism may not use every step.

Reaction sequence 1:
(1) D-Fructose 6-phosphate <=> D-Mannose 6-phosphate. D-Mannose 6-phosphate <=> D-Fructose 6-phosphate (R00772, EC 5.3.1.8). Catalysed by mannose-1-phosphate guanylyltransferase / mannose-6-phosphate isomerase: AOC20_01595.
(2) D-Mannose 6-phosphate <=> D-Mannose 1-phosphate (R01818, EC 5.4.2.8). Catalysed by phosphomannomutase / phosphoglucomutase: AOC20_05380.
(3) D-Mannose 1-phosphate => GDP-mannose. GTP + D-Mannose 1-phosphate <=> Diphosphate + GDP-mannose (R00885, EC 2.7.7.13). Catalysed by mannose-1-phosphate guanylyltransferase / mannose-6-phosphate isomerase: AOC20_01595.

Reaction sequence 2:
(1) GDP-mannose => GDP-4-dehydro-6-deoxy-D-mannose. GDP-mannose <=> GDP-4-dehydro-6-deoxy-D-mannose + H2O (R00888, EC 4.2.1.47). Catalysed by GDPmannose 4,6-dehydratase: gmd (AOC20_01600).
(2) GDP-4-dehydro-6-deoxy-D-mannose => GDP-L-fucose. GDP-L-fucose + NADP+ <=> GDP-4-dehydro-6-deoxy-D-mannose + NADPH + H+ (R05692, EC 1.1.1.271). Catalysed by GDP-L-fucose synthase: AOC20_01605.

Further reactions:
* D-Fructose 1,6-bisphosphate => D-Fructose 6-phosphate. D-Fructose 1,6-bisphosphate + H2O <=> D-Fructose 6-phosphate + Orthophosphate (R00762, EC 3.1.3.11). Catalysed by fructose-1,6-bisphosphatase I: AOC20_06495.
* D-Fructose 1,6-bisphosphate <=> D-Glyceraldehyde 3-phosphate. D-Fructose 1,6-bisphosphate <=> Glycerone phosphate + D-Glyceraldehyde 3-phosphate (R01068, EC 4.1.2.13). Catalysed by fructose-bisphosphate aldolase, class II: AOC20_08405.
* D-Glyceraldehyde 3-phosphate <=> Glycerone phosphate (R01015, EC 5.3.1.1). Catalysed by triosephosphate isomerase (TIM): AOC20_05140.
* D-Fructose 1-phosphate <=> Glycerone phosphate + D-Glyceraldehyde (R02568, EC 4.1.2.13). Catalysed by fructose-bisphosphate aldolase, class II: AOC20_08405.
* D-Mannose => D-Mannose 6-phosphate. Protein N(pi)-phospho-L-histidine + D-Mannose <=> Protein histidine + D-Mannose 6-phosphate (R02630, EC 2.7.1.191). Catalysed by mannose PTS system EIIA component: AOC20_09060.

This pathway is Fructose and mannose metabolism - Polynucleobacter ibericus.
KEGG pathway piu00051
Class: Metabolism > Carbohydrate metabolism

Modules complete in this genome:
* GDP-L-Fuc biosynthesis, GDP-Man => GDP-L-Fuc (M01016)
* GDP-Man biosynthesis, Fru-6P => GDP-Man (M01000)
